A KEGG organism pathway
Organism: Haloprofundus sp. MHR1 (Prokaryotes > Archaea > Methanobacteriota > Haloprofundus)
Projected from a reference pathway through KEGG orthologs, so not all of it need apply to this organism.

## Reactions
* L-Aspartate => 4-Phospho-L-aspartate. ATP + L-Aspartate <=> ADP + 4-Phospho-L-aspartate (R00480, EC 2.7.2.4). Catalysed by aspartate kinase: FCF25_06725.
* Pyruvate + L-Aspartate 4-semialdehyde => (2S,4S)-4-Hydroxy-2,3,4,5-tetrahydrodipicolinate. L-Aspartate 4-semialdehyde + Pyruvate <=> (2S,4S)-4-Hydroxy-2,3,4,5-tetrahydrodipicolinate + H2O (R10147, EC 4.3.3.7). Catalysed by 4-hydroxy-tetrahydrodipicolinate synthase: FCF25_00930, FCF25_11675.
* (2S,4S)-4-Hydroxy-2,3,4,5-tetrahydrodipicolinate => 2,3,4,5-Tetrahydrodipicolinate. 2,3,4,5-Tetrahydrodipicolinate + NAD+ + H2O <=> (2S,4S)-4-Hydroxy-2,3,4,5-tetrahydrodipicolinate + NADH + H+ (R04198, EC 1.17.1.8). Catalysed by 4-hydroxy-tetrahydrodipicolinate reductase: dapB (FCF25_11680).
* (2S,4S)-4-Hydroxy-2,3,4,5-tetrahydrodipicolinate => 2,3,4,5-Tetrahydrodipicolinate. 2,3,4,5-Tetrahydrodipicolinate + NADP+ + H2O <=> (2S,4S)-4-Hydroxy-2,3,4,5-tetrahydrodipicolinate + NADPH + H+ (R04199, EC 1.17.1.8). Catalysed by 4-hydroxy-tetrahydrodipicolinate reductase: dapB.

## Other genes on the map
* asd (FCF25_04610): aspartate-semialdehyde dehydrogenase [K00133; EC 1.2.1.11]

Name of this pathway: Monobactam biosynthesis - Haloprofundus sp. MHR1
KEGG pathway halm00261
Class: Metabolism > Biosynthesis of other secondary metabolites

Monobactams are beta-lactam antibiotics containing a monocyclic beta-lactam nucleus, which is structurally different from penicillin and cephalosporin core structures with another fused ring. This diagram shows biosynthesis of nocardicin A, a naturally occurring monobactam, via the pentapeptide formed by condensation of L-4-hydroxyphenylglycine (L-pHPG), L-arginine and L-serine. Other naturally occurring monobactams are also shown but the biosynthetic pathway is not yet fully characterized. Sulfazecin and other 3-aminomonobactamic acid derivatives are derived from serine or threonine, and tabtoxinine-beta-lactam is a phytotoxin. Aztreonam, a synthetic monobactam originally isolated as SQ 26,180 from Chromobacterium violaceum, is the first clinically used monobactam.
